Ubiquinone biosynthesis in Struthidea cinerea

Class: Cofactor biosynthesis. Proteins placed by automatic annotation (unreviewed entries).

Member: 4-hydroxybenzoate polyprenyltransferase (EC 2.5.1.39). Genes: Ubiad1 (STRCIN_R01352, A0A7K8FXH9)
  all-trans-decaprenyl diphosphate + 4-hydroxybenzoate = 4-hydroxy-3-(all-trans-decaprenyl)benzoate + diphosphate [RHEA:44564]
  menadiol + (2E,6E,10E)-geranylgeranyl diphosphate = menaquinol-4 + diphosphate [RHEA:74083]
Other members. Genes: Coq8a (STRCIN_R00410, A0A7K8F231), Coq9 (STRCIN_R09070, A0A7K8FPJ1)
